A KEGG organism pathway
Organism: Tenacibaculum pacificus (Prokaryotes > Bacteria > Bacteroidota > Tenacibaculum)
Derived from the reference map by orthology, which does not show that the pathway is active here.

## Reaction sequence 1
1) L-Aspartate => 4-Phospho-L-aspartate. ATP + L-Aspartate <=> ADP + 4-Phospho-L-aspartate (R00480, EC 2.7.2.4). Catalysed by aspartate kinase: PG913_12235; bifunctional aspartokinase / homoserine dehydrogenase 1: thrA (PG913_07270).
2) 4-Phospho-L-aspartate => L-Aspartate 4-semialdehyde. L-Aspartate 4-semialdehyde + Orthophosphate + NADP+ <=> 4-Phospho-L-aspartate + NADPH + H+ (R02291, EC 1.2.1.11). Catalysed by aspartate-semialdehyde dehydrogenase: PG913_00550.
3) L-Aspartate 4-semialdehyde <=> L-Homoserine. L-Homoserine + NAD+ <=> L-Aspartate 4-semialdehyde + NADH + H+ (R01773, EC 1.1.1.3). Catalysed by bifunctional aspartokinase / homoserine dehydrogenase 1: thrA. Alternatively: L-Homoserine + NADP+ <=> L-Aspartate 4-semialdehyde + NADPH + H+ (R01775, EC 1.1.1.3). Catalysed by bifunctional aspartokinase / homoserine dehydrogenase 1: thrA.
4) L-Homoserine => O-Phospho-L-homoserine. ATP + L-Homoserine <=> ADP + O-Phospho-L-homoserine (R01771, EC 2.7.1.39). Catalysed by homoserine kinase: PG913_06925.
5) O-Phospho-L-homoserine => L-Threonine. O-Phospho-L-homoserine + H2O <=> L-Threonine + Orthophosphate (R01466, EC 4.2.3.1). Catalysed by threonine synthase: thrC (PG913_06930).

## Reaction sequence 2
1) Glycine + Lipoylprotein <=> [Protein]-S8-aminomethyldihydrolipoyllysine + CO2 (R03425, EC 1.4.4.2). Catalysed by glycine cleavage system P protein (glycine dehydrogenase): gcvP (PG913_03380).
2) [Protein]-S8-aminomethyldihydrolipoyllysine + Tetrahydrofolate <=> Dihydrolipoylprotein + 5,10-Methylenetetrahydrofolate + Ammonia (R04125, EC 2.1.2.10). Catalysed by glycine cleavage system T protein (aminomethyltransferase): gcvT (PG913_07435).
3) Dihydrolipoylprotein => Lipoylprotein. Dihydrolipoylprotein + NAD+ <=> Lipoylprotein + NADH + H+ (R03815, EC 1.8.1.4). Catalysed by dihydrolipoyl dehydrogenase: lpdA (PG913_04650), lpdA (PG913_10380).
4) From the substrate of step 2: Glycine + Tetrahydrofolate => Ammonia + 5,10-Methylenetetrahydrofolate. Glycine + Tetrahydrofolate + NAD+ <=> 5,10-Methylenetetrahydrofolate + Ammonia + CO2 + NADH + H+ (R01221, EC 1.4.1.27). Catalysed by glycine cleavage system P protein (glycine dehydrogenase): gcvP; dihydrolipoyl dehydrogenase: lpdA; glycine cleavage system T protein (aminomethyltransferase): gcvT; glycine cleavage system H protein: gcvH (PG913_00820).

## Reaction sequence 3 (genes listed for only part of it)
1) 3-Phospho-D-glycerate <=> 3-Phosphonooxypyruvate. 3-Phospho-D-glycerate + NAD+ <=> 3-Phosphonooxypyruvate + NADH + H+ (R01513, EC 1.1.1.95). Catalysed by D-3-phosphoglycerate dehydrogenase / 2-oxoglutarate reductase: PG913_01210, serA (PG913_03390), PG913_06995.
2) 3-Phosphonooxypyruvate <=> O-Phospho-L-serine. O-Phospho-L-serine + 2-Oxoglutarate <=> 3-Phosphonooxypyruvate + L-Glutamate (R04173, EC 2.6.1.52). Catalysed by phosphoserine aminotransferase: serC (PG913_06990).
3) O-Phospho-L-serine => L-Serine. Reaction R00582. No gene is listed for this step.

## Further reactions
  Glycine <=> L-Serine. 5,10-Methylenetetrahydrofolate + Glycine + H2O <=> Tetrahydrofolate + L-Serine (R00945, EC 2.1.2.1). Catalysed by glycine hydroxymethyltransferase: PG913_05580.
  L-Serine => Pyruvate. L-Serine <=> Pyruvate + Ammonia (R00220, EC 4.3.1.17, 4.3.1.19). Catalysed by L-serine dehydratase: PG913_04440; threonine dehydratase: ilvA (PG913_07135).
  L-Serine + L-Homocysteine => L-Cystathionine. L-Serine + L-Homocysteine <=> L-Cystathionine + H2O (R01290, EC 4.2.1.22). Catalysed by cystathionine beta-synthase: PG913_05370.
  Glycine <=> L-2-Amino-3-oxobutanoic acid. Acetyl-CoA + Glycine <=> CoA + L-2-Amino-3-oxobutanoic acid (R00371, EC 2.3.1.29). Catalysed by glycine C-acetyltransferase: kbl (PG913_01165).
  L-Allothreonine => L-2-Amino-3-oxobutanoic acid. L-Allothreonine + NADP+ <=> L-2-Amino-3-oxobutanoic acid + NADPH + H+ (R10851, EC 1.1.1.381). Catalysed by 3-hydroxy acid dehydrogenase / malonic semialdehyde reductase: PG913_12715.
  L-Threonine => 2-Oxobutanoate. L-Threonine <=> 2-Oxobutanoate + Ammonia (R00996, EC 4.3.1.19). Catalysed by threonine dehydratase: ilvA.
  L-Serine => L-Cysteine. L-Serine + Hydrogen sulfide <=> L-Cysteine + H2O (R00891, EC 4.2.1.22). Catalysed by cystathionine beta-synthase: PG913_05370.
  L-Serine => Phosphatidylserine. CDP-diacylglycerol + L-Serine <=> CMP + Phosphatidylserine (R01800, EC 2.7.8.8). Catalysed by CDP-diacylglycerol---serine O-phosphatidyltransferase: PG913_05000.
  L-Serine => L-Tryptophan. L-Serine + Indoleglycerol phosphate <=> L-Tryptophan + D-Glyceraldehyde 3-phosphate + H2O (R02722, EC 4.2.1.20). Catalysed by tryptophan synthase alpha chain: trpA (PG913_10015); tryptophan synthase beta chain: trpB (PG913_10020).
  2-Phospho-D-glycerate <=> 3-Phospho-D-glycerate (R01518, EC 5.4.2.12). Catalysed by 2,3-bisphosphoglycerate-independent phosphoglycerate mutase: gpmI (PG913_01830).

Name of this pathway: Glycine, serine and threonine metabolism - Tenacibaculum pacificus
KEGG pathway tpac00260
Class: Metabolism > Amino acid metabolism

Serine is derived from 3-phospho-D-glycerate, an intermediate of glycolysis, and glycine is derived from serine. Threonine is an essential amino acid, which animals cannot synthesize. In bacteria and plants, threonine is derived from aspartate.

## Modules complete in this genome
  Threonine biosynthesis, aspartate => homoserine => threonine (M00018)
  Glycine cleavage system (M00621)
